# Protein translocation > chloroplast > inner envelope TIC translocation system

Organism: Brassica oleracea
Source: MapMan bin assignment (PLAZA 5.0)

Protein translocation > chloroplast > inner envelope TIC translocation system > TIC-20 complex (7):
BolC9t53197H, BolC5t29091H, BolC3t12605H, BolSC45t60903H, BolC9t53195H, BolC9t58265H, BolSC35t60710H

Protein translocation > chloroplast > inner envelope TIC translocation system > translocation channel (Tic110) (2):
- BolC5t29277H
- BolC8t47069H

Protein translocation > chloroplast > inner envelope TIC translocation system > co-chaperone (Tic40) (2):
- BolC9t58883H
- BolC2t06766H

Protein translocation > chloroplast > inner envelope TIC translocation system > AAA-ATPase motor complex (27):
BolC5t33772H BolSC47t61073H BolSC29t60518H BolSC49t61128H BolSC37t60782H BolSC29t60617H BolSC37t60781H BolSC29t60563H BolSC29t60492H BolSC29t60491H BolSC47t61053H BolSC46t60973H BolC5t35082H BolSC29t60535H BolSC47t61071H BolSC45t60924H BolSC45t60892H BolSC49t61211H BolSC35t60678H BolC3t18421H BolC3t19462H BolSC56t61241H BolC3t18429H BolC6t38142H BolC2t10585H
BolSC47t61072H BolSC44t60838H

Protein translocation > chloroplast > inner envelope TIC translocation system > redox regulon complex (5):
- BolC5t33383H
- BolC3t15580H
- BolC9t56347H
- BolC3t20754H
- BolC1t01740H

Protein translocation > chloroplast > inner envelope TIC translocation system > regulatory factor (Tic22) (3):
BolC1t00511H, BolC1t03947H, BolC7t46403H

Protein translocation > chloroplast > inner envelope TIC translocation system > TOC-TIC interconnecting protein (Tic236) (1):
- BolC4t27084H

Identifier: 23.1.3
Parent bin: Protein translocation > chloroplast
Child terms with annotated genes: Protein translocation > chloroplast > inner envelope TIC translocation system > TIC-20 complex (7); Protein translocation > chloroplast > inner envelope TIC translocation system > translocation channel (Tic110) (2); Protein translocation > chloroplast > inner envelope TIC translocation system > co-chaperone (Tic40) (2); Protein translocation > chloroplast > inner envelope TIC translocation system > AAA-ATPase motor complex (27); Protein translocation > chloroplast > inner envelope TIC translocation system > redox regulon complex (5); Protein translocation > chloroplast > inner envelope TIC translocation system > regulatory factor (Tic22) (3); Protein translocation > chloroplast > inner envelope TIC translocation system > TOC-TIC interconnecting protein (Tic236) (1)
